# Fluid shear stress and atherosclerosis - Oryx dammah (scimitar-horned oryx)
KEGG pathway oda05418
Organism: Oryx dammah (scimitar-horned oryx) (Eukaryotes > Animals > Mammals > Artiodactyla)
Genes are placed on KEGG's reference pathway by orthology. The organism may not use every step.
Class: Human Diseases > Cardiovascular disease

Shear stress represents the frictional force that the flow of blood exerts at the endothelial surface of the vessel wall and plays a central role in vascular biology and contributes to the progress of atherosclerosis. Sustained laminar flow with high shear stress upregulates expressions of endothelial cell (EC) genes and proteins that are protective against atherosclerosis. The key shear stress-induced transcription factors that govern the expression of these genes are Kruppel-like factor 2 (KLF2) and nuclear factor erythroid 2-like 2 (Nrf2). On the other hand, disturbed flow with associated reciprocating, low shear stress generally upregulates the EC genes and proteins that promote oxidative and inflammatory states in the artery wall, resulting in atherogenesis. Important transcriptional events that reflect this condition of ECs in disturbed flow include the activation of activator protein 1 (AP-1) and nuclear factor kappaB (NF-kappaB).

## Interactions and regulation (reference wiring, genes placed by orthology)
- Key: -> activation, -| inhibition, => induced expression, =| repressed expression, --- binding, -+- dissociation, ..> indirect effect, -/- lost interaction, ... state change.
- Tetrahydrobiopterin is linked to NOS3 (relation type not given)
- NOS3 -> Nitric oxide
- Heparan sulfate/Chondroitin sulfate/Hyaluronate --- GPC1/SDC1/SDC4
- GPC1/SDC1/SDC4 -> the complex of NOS3 + CAV1/CAV2/CAV3 + CALM2 group (CALM2, CALM1, CALM3, CALML6, 120852515 [CALM], 120853084 [CALM], 120858425 [CALM], 120860890 [CALM], 120869481 [CALM], 120879484 [CALM]) + HSP90AB1/HSP90AA1/HSP90B1 (indirect effect)
- Calcium cation -> NOS3 (indirect effect)
- KEAP1 -+- NFE2L2
- NFE2L2 => HMOX1; MGST3 group (MGST3, MGST1, GSTA4, MGST2, GSTO2, GSTP1, 120852790 [GST], 120856724 [GST], 120856725 [GST], 120856726 [GST], 120859402 [GST], 120859403 [GST], 120859986 [GST], 120859988 [GST], 120870011 [GST], 120870013 [GST], 120871293 [GST], 120871295 [GST], 120871296 [GST], 120873606 [GST], 120873607 [GST], 120874785 [GSTP]); NQO1; SQSTM1; TXN2/TXN/120861202 [TXN]; NOS3; NPPC; ASS1; THBD; PLAT
- PECAM1 -> PIK3CB group (PIK3CB, PIK3CA, PIK3CD, PIK3R2, PIK3R1, 120856226 [PIK3R1_2_3]) (indirect effect)
- PIK3CB group -> AKT2/AKT1/AKT3; ITGA2B/ITGAV/ITGB3 (indirect effect)
- AKT2/AKT1/AKT3 -> NOS3 (phosphorylation)
- ITGA2B/ITGAV/ITGB3 -> SRC
- SRC -> PTK2 (phosphorylation)
- PTK2 -> AKT2/AKT1/AKT3 (indirect effect)
- PTK2 -> ARHGEF2
- ARHGEF2 -> RHOA
- RHOA -> ACTB/ACTG1/120873725 [ACTB_G1]
- the complex of CDH5 + KDR + CTNNB1 -> PRKAA2/PRKAA1; PIK3CB group (indirect effect)
- 120852514 [MAP2K5]/120860892 [MAP2K5] -> MAPK7 (phosphorylation)
- MAPK7 -> NFE2L2 (phosphorylation)
- MEF2A/MEF2C => KLF2
- KLF2 => HMOX1; MGST3 group; NQO1; SQSTM1; TXN2/TXN/120861202 [TXN]; NOS3; NPPC; ASS1; THBD; PLAT
- KLF2 --- NFKB1/RELA
- NFKB1/RELA => MMP2/MMP9; CTSL/120867201 [CTSL]; 120866356 [CCL2]; ICAM1; SELE; TNF; IL1A/IL1B; IFNG; PDGFA/PDGFB; EDN1; VEGFA
- NFE2L2 -> DUSP1 (indirect effect)
- DUSP1 -| MAPK10/MAPK9/MAPK8; MAPK12 group (MAPK12, MAPK11, MAPK13, MAPK14) (phosphorylation)
- MAPK12 group -> FOS/JUN (phosphorylation)
- FOS/JUN => MMP2/MMP9; CTSL/120867201 [CTSL]; 120866356 [CCL2]; ICAM1; SELE; TNF; IL1A/IL1B; IFNG; PDGFA/PDGFB; EDN1; VEGFA
- MAPK10/MAPK9/MAPK8 -> FOS/JUN (phosphorylation)
- the complex of CDH5 + PECAM1 + KDR -> ITGAV/ITGB3 (indirect effect)
- ITGAV/ITGB3 -> NFKB1/RELA (indirect effect)
- TNFRSF1A -> MAP3K7; MAP3K5 (indirect effect)
- MAP3K7 -> IKBKG/CHUK/IKBKB (phosphorylation)
- IKBKG/CHUK/IKBKB -> NFKB1/RELA (indirect effect)
- MAP3K5 -> MAP2K4/MAP2K7; MAP2K4/MAP2K6 (phosphorylation)
- MAP2K4/MAP2K6 -> MAPK12 group (phosphorylation)
- MAP2K4/MAP2K7 -> MAPK10/MAPK9/MAPK8 (phosphorylation)
- IL1R1/IL1R2 -> MAP3K7; MAP3K5 (indirect effect)
- TP53 --- SUMO1 group (SUMO1, SUMO2, SUMO3, 120853580 [SUMO], 120854419 [SUMO], 120862976 [SUMO], 120876435 [SUMO], 120881180 [SUMO])
- BMP4 -> BMPR2 group (BMPR2, ACVR2A, ACVR2B, ACVR1, BMPR1A, BMPR1B)
- BMPR2 group -> the complex of NOX1 + 120872959 [CYBA] + NCF1 + NCF2 + RAC1 group (RAC1, RAC3, 120858556 [RAC2], 120861180 [RAC2]) (indirect effect)
- the complex of NOX1 + 120872959 [CYBA] + NCF1 + NCF2 + RAC1 group -> Superoxide (indirect effect)
- Peroxynitrite -> PRKCZ (indirect effect)
- PRKCZ -| MAPK7 (phosphorylation)
- PRKCZ --- PIAS4
- the complex of PIAS4 + PRKCZ -> the complex of TP53 + SUMO1 group
- TP53 -| BCL2 (indirect effect)

## Genes
- NQO1 (120872687): NAD(P)H dehydrogenase (quinone) [K00355; EC 1.6.5.2]
- HMOX1 (120858594): heme oxygenase 1 [K00510; EC 1.14.14.18]
- 120852790: LOW QUALITY PROTEIN: glutathione S-transferase omega-1-like [K00799; EC 2.5.1.18]
- MGST3 (120855501): microsomal glutathione S-transferase 3 [K00799; EC 2.5.1.18]
- 120856724: glutathione S-transferase Mu 5 [K00799; EC 2.5.1.18]
- 120856725: glutathione S-transferase Mu 1 isoform X1 [K00799; EC 2.5.1.18]
- 120856726: glutathione S-transferase Mu 1-like [K00799; EC 2.5.1.18]
- MGST1 (120858903): microsomal glutathione S-transferase 1 [K00799; EC 2.5.1.18]
- 120859402: glutathione S-transferase A1-like [K00799; EC 2.5.1.18]
- 120859403: glutathione S-transferase A1-like [K00799; EC 2.5.1.18]
- 120859986: glutathione S-transferase Mu 1 [K00799; EC 2.5.1.18]
- 120859988: glutathione S-transferase Mu 1-like [K00799; EC 2.5.1.18]
- 120870011: glutathione S-transferase A2 [K00799; EC 2.5.1.18]
- GSTA4 (120870012): glutathione S-transferase A4 [K00799; EC 2.5.1.18]
- 120870013: glutathione S-transferase alpha-4-like [K00799; EC 2.5.1.18]
- MGST2 (120870918): microsomal glutathione S-transferase 2 isoform X1 [K00799; EC 2.5.1.18]
- 120871293: glutathione S-transferase theta-4 isoform X1 [K00799; EC 2.5.1.18]
- 120871295: glutathione S-transferase theta-1 isoform X1 [K00799; EC 2.5.1.18]
- 120871296: glutathione S-transferase theta-3-like isoform X1 [K00799; EC 2.5.1.18]
- 120873606: glutathione S-transferase omega-1-like [K00799; EC 2.5.1.18]
- 120873607: glutathione S-transferase omega-1-like isoform X1 [K00799; EC 2.5.1.18]
- GSTO2 (120873608): glutathione S-transferase omega-2 [K00799; EC 2.5.1.18]
- PIK3CB (120857849): phosphatidylinositol 4,5-bisphosphate 3-kinase catalytic subunit beta isoform [K00922; EC 2.7.1.153]
- PIK3CA (120871400): phosphatidylinositol 4,5-bisphosphate 3-kinase catalytic subunit alpha isoform [K00922; EC 2.7.1.153]
- PIK3CD (120880186): phosphatidylinositol 4,5-bisphosphate 3-kinase catalytic subunit delta isoform isoform X1 [K00922; EC 2.7.1.153]
- PLAT (120865899): tissue plasminogen activator [K01343; EC 3.4.21.68]
- CTSL (120866989): procathepsin L [K01365; EC 3.4.22.15]
- 120867201: procathepsin L [K01365; EC 3.4.22.15]
- MMP2 (120873204): matrix metalloproteinase-2 (gelatinase A) [K01398; EC 3.4.24.24]
- MMP9 (120869126): matrix metalloproteinase-9 (gelatinase B) [K01403; EC 3.4.24.35]
- ASS1 (120852097): argininosuccinate synthase isoform X1 [K01940; EC 6.3.4.5]
- CTNNB1 (120867709): catenin beta-1 [K02105]
- BCL2 (120880862): apoptosis regulator Bcl-2 [K02161]
- CALM2 (120851742): calmodulin-2 [K02183]
- 120852515: calmodulin-like protein 4 isoform X1 [K02183]
- 120853084: calmodulin-1 [K02183]
- CALM1 (120853545): calmodulin-1 isoform X1 [K02183]
- 120858425: calmodulin-1-like [K02183]
- 120860890: calmodulin-like protein 4 isoform X1 [K02183]
- 120869481: calmodulin-like [K02183]
- CALM3 (120872248): calmodulin-3 [K02183]
- 120879484: calmodulin-1-like [K02183]
- CALML6 (120879826): LOW QUALITY PROTEIN: calmodulin-like protein 6 [K02183]
- NFKB1 (120861869): nuclear factor NF-kappa-B p105 subunit isoform X1 [K02580]
- 120856226: phosphatidylinositol 3-kinase regulatory subunit gamma [K02649]
- PIK3R2 (120864210): phosphatidylinositol 3-kinase regulatory subunit beta isoform X1 [K02649]
- PIK3R1 (120879604): phosphatidylinositol 3-kinase regulatory subunit alpha isoform X1 [K02649]
- TNF (120870534): tumor necrosis factor [K03156]
- TNFRSF1A (120858711): tumor necrosis factor receptor superfamily member 1A [K03158]
- TXN2 (120858575): thioredoxin [K03671]
- 120861202: thioredoxin [K03671]
- TXN (120864606): thioredoxin [K03671]
- THBD (120869507): thrombomodulin [K03907]
- HSP90AB1 (120870074): heat shock protein HSP 90-beta [K04079]
- HSP90AA1 (120875165): heat shock protein HSP 90-alpha [K04079]
- PDGFA (120882986): platelet-derived growth factor subunit A [K04359]
- FOS (120852702): proto-oncogene c-Fos [K04379]
- IL1A (120851458): interleukin-1 alpha [K04383]
- IL1R1 (120883612): interleukin-1 receptor type 1 [K04386]
- IL1R2 (120883611): interleukin 1 receptor type II [K04387]
- RAC1 (120856144): ras-related C3 botulinum toxin substrate 1 [K04392]
- MAP3K5 (120863070): mitogen-activated protein kinase kinase kinase 5 [K04426; EC 2.7.11.25]
- MAP3K7 (120862713): mitogen-activated protein kinase kinase kinase 7 isoform X1 [K04427; EC 2.7.11.25]
- MAP2K4 (120865967): dual specificity mitogen-activated protein kinase kinase 4 isoform X1 [K04430; EC 2.7.12.2]
- MAP2K7 (120863895): dual specificity mitogen-activated protein kinase kinase 7 isoform X1 [K04431; EC 2.7.12.2]
- MAP2K6 (120866612): dual specificity mitogen-activated protein kinase kinase 6 isoform X1 [K04433; EC 2.7.12.2]
- MAPK10 (120861535): mitogen-activated protein kinase 10 isoform X1 [K04440; EC 2.7.11.24]
- MAPK9 (120864358): mitogen-activated protein kinase 9 isoform X1 [K04440; EC 2.7.11.24]
- MAPK8 (120865345): mitogen-activated protein kinase 8 isoform X1 [K04440; EC 2.7.11.24]
- MAPK12 (120857807): mitogen-activated protein kinase 12 [K04441; EC 2.7.11.24]
- MAPK11 (120857808): mitogen-activated protein kinase 11 isoform X1 [K04441; EC 2.7.11.24]
- MAPK13 (120870210): mitogen-activated protein kinase 13 isoform X1 [K04441; EC 2.7.11.24]
- MAPK14 (120870211): mitogen-activated protein kinase 14 isoform X1 [K04441; EC 2.7.11.24]
- JUN (120857086): transcription factor AP-1 [K04448]
- TP53 (120866037): cellular tumor antigen p53 isoform X1 [K04451]
- MEF2C (120863452): MADS-box transcription enhancer factor 2C [K04454]
- AKT2 (120872394): RAC-beta serine/threonine-protein kinase isoform X1 [K04456; EC 2.7.11.1]
- AKT1 (120875130): RAC-alpha serine/threonine-protein kinase [K04456; EC 2.7.11.1]
- AKT3 (120880303): RAC-gamma serine/threonine-protein kinase isoform X1 [K04456; EC 2.7.11.1]
- 120852514: dual specificity mitogen-activated protein kinase kinase 5 isoform X1 [K04463; EC 2.7.12.2]
- 120860892: dual specificity mitogen-activated protein kinase kinase 5 isoform X1 [K04463; EC 2.7.12.2]
- MAPK7 (120867405): mitogen-activated protein kinase 7 isoform X1 [K04464; EC 2.7.11.24]
- CHUK (120873530): inhibitor of nuclear factor kappa-B kinase subunit alpha isoform X1 [K04467; EC 2.7.11.10]
- RHOA (120868267): transforming protein RhoA [K04513]
- IL1B (120851459): interleukin-1 beta [K04519]
- BMP4 (120852924): bone morphogenetic protein 4 isoform X1 [K04662]
- ACVR2A (120854769): activin receptor type-2A [K04670; EC 2.7.11.30]
- BMPR2 (120854606): bone morphogenetic protein receptor type-2 [K04671; EC 2.7.11.30]
- BMPR1A (120865160): bone morphogenetic protein receptor type-1A [K04673; EC 2.7.11.30]
- ACVR1 (120854821): activin receptor type-1 [K04675; EC 2.7.11.30]
- IFNG (120857709): interferon gamma [K04687]
- RELA (120874649): transcription factor p65 [K04735]
- TRPV4 (120871177): transient receptor potential cation channel subfamily V member 4 [K04973]
- KDR (120862130): vascular endothelial growth factor receptor 2 isoform X1 [K05098; EC 2.7.10.1]
- VEGFA (120870090): vascular endothelial growth factor A isoform X1 [K05448]
- NFE2L2 (120853949): nuclear factor erythroid 2-related factor 2 [K05638]
- ACTB (120856263): actin, cytoplasmic 1 [K05692]
- ACTG1 (120866873): actin, cytoplasmic 2 [K05692]
- 120873725: actin, cytoplasmic 1-like [K05692]
- SRC (120868632): proto-oncogene tyrosine-protein kinase Src [K05704; EC 2.7.10.2]
- PTK2 (120878853): focal adhesion kinase 1 isoform X1 [K05725; EC 2.7.10.2]
- SDC1 (120851908): syndecan-1 [K06257]
- CAV1 (120878211): caveolin-1 isoform X1 [K06278]
- PECAM1 (120866931): platelet endothelial cell adhesion molecule isoform X1 [K06471]
- ITGA2B (120867025): integrin alpha-IIb [K06476]
- ITGAV (120854008): integrin alpha-V isoform X1 [K06487]
- ICAM1 (120863981): intercellular adhesion molecule 1 [K06490]
- ITGB3 (120866975): integrin beta-3 [K06493]
- SELE (120880269): selectin, endothelial cell [K06494]
- CDH5 (120872798): cadherin 5, type 2, VE-cadherin [K06533]
- PRKAA2 (120856086): 5'-AMP-activated protein kinase catalytic subunit alpha-2 isoform X1 [K07198; EC 2.7.11.31]
- PRKAA1 (120879416): 5'-AMP-activated protein kinase catalytic subunit alpha-1 isoform X1 [K07198; EC 2.7.11.31]
- IKBKB (120865846): inhibitor of nuclear factor kappa-B kinase subunit beta isoform X1 [K07209; EC 2.7.11.10]
- IKBKG (120881825): NF-kappa-B essential modulator isoform X1 [K07210]
- 120858556: ras-related C3 botulinum toxin substrate 2 [K07860]
- 120861180: ras-related C3 botulinum toxin substrate 2 [K07860]
- RAC3 (120866883): ras-related C3 botulinum toxin substrate 3 isoform X1 [K07861]
- NOX1 (120881320): NADPH oxidase 1 isoform X1 [K08008]
- 120872959: cytochrome b-245 light chain isoform X1 [K08009]
- NCF2 (120880475): neutrophil cytosol factor 2 isoform X1 [K08010]
- NCF1 (120878158): neutrophil cytosol factor 1 [K08011]
- GPC1 (120856658): glypican 1 [K08107]
- MEF2A (120875259): MADS-box transcription enhancer factor 2A [K09260]
- HSP90B1 (120858639): endoplasmin [K09487]
- KEAP1 (120863970): kelch-like protein 19 [K10456]
- 120853580: small ubiquitin-related modifier 1-like [K12160]
- 120854419: LOW QUALITY PROTEIN: small ubiquitin-related modifier 2-like [K12160]
- SUMO1 (120854610): small ubiquitin-related modifier 1 isoform X1 [K12160]
- 120862976: small ubiquitin-related modifier 1-like [K12160]
- SUMO2 (120866778): small ubiquitin-related modifier 2 [K12160]
- 120876435: small ubiquitin-related modifier 3-like [K12160]
- 120881180: small ubiquitin-related modifier 2-like isoform X1 [K12160]
- SUMO3 (120881367): small ubiquitin-related modifier 3 [K12160]
- NPPC (120854258): natriuretic peptide C [K12336]
- ARHGEF2 (120855710): rho guanine nucleotide exchange factor 2 isoform X1 [K12791]
- CAV2 (120878213): caveolin-2 [K12958]
- CAV3 (120867683): caveolin-3 [K12959]
- NOS3 (120877875): nitric oxide synthase, endothelial [K13242; EC 1.14.13.39]
- BMPR1B (120861921): bone morphogenetic protein receptor type-1B isoform X1 [K13578; EC 2.7.11.30]
- ACVR2B (120867651): activin receptor type-2B [K13596; EC 2.7.11.30]
- SQSTM1 (120864357): sequestosome-1 isoform X1 [K14381]
- 120866356: C-C motif chemokine 2 [K14624]
- PIAS4 (120864820): E3 SUMO-protein ligase PIAS4 [K16065; EC 2.3.2.27]
- SDC4 (120869541): syndecan 4 [K16338]
- EDN1 (120870231): endothelin-1 isoform X1 [K16366]
- PDGFB (120857626): platelet-derived growth factor subunit B isoform X1 [K17386]
- KLF2 (120864192): krueppel-like factor 2 [K17845]
- PRKCZ (120880614): protein kinase C zeta type isoform X1 [K18952; EC 2.7.11.13]
- DUSP1 (120879670): dual specificity protein phosphatase 1 [K21278; EC 3.1.3.16, 3.1.3.48]
- GSTP1 (120874784): glutathione S-transferase P [K23790; EC 2.5.1.18]
- 120874785: glutathione S-transferase P [K23790; EC 2.5.1.18]
